GDP-alpha-D-mannose biosynthesis in Glossina pallidipes

Class: Nucleotide-sugar biosynthesis. Proteins placed by automatic annotation (unreviewed entries).

Sub-pathway: alpha-D-mannose 1-phosphate from D-fructose 6-phosphate
Step 1 of 2: mannose-6-phosphate isomerase (EC 5.3.1.8). Genes: GPAI034000 (A0A1B0A480)
  D-mannose 6-phosphate = D-fructose 6-phosphate [RHEA:12356]
Step 2 of 2: phosphomannomutase (EC 5.4.2.8). Genes: GPAI013471 (A0A1A9ZG20)
  alpha-D-mannose 1-phosphate = D-mannose 6-phosphate [RHEA:11140]

Not placed at a step:
Other members. Genes: GPAI011400 (A0A1A9ZDJ2)
